Organism: Celerinatantimonas diazotrophica, genome GCF_914590485.1 (Gammaproteobacteria); 8 of 12 orthologous groups of one pathway present.

- CpaB, Flp/Tad pilus assembly protein CpaB/RcpC (COG3745): LDO33_RS11280 (WP_165872613.1, 264 aa)
- CpaC, Flp/Tad pilus assembly secretin CpaC/RcpA (COG4964): LDO33_RS11275 (WP_131911004.1, 455 aa)
- CpaE, Flp/Tad pilus assembly ATPase CpaE/TadZ, contains N-terminal REC/TadZ_N domain (COG4963): LDO33_RS11265 (WP_131911002.1, 420 aa)
- CpaF, Flp/Tad pilus assembly ATPase CpaF/TadA (COG4962): LDO33_RS11260 (WP_131911001.1, 424 aa)
- TadB, Flp/Tad pilus assembly platform protein TadB (COG4965): LDO33_RS11250 (WP_131911031.1, 292 aa), LDO33_RS11255 (WP_224054882.1, 308 aa)
- TadD, Flp/Tad pilus assembly pilotin TadD, contains TPR repeats (COG5010): LDO33_RS11245 (WP_131911000.1, 267 aa)
- TadE, Flp/Tad pilus assembly protein TadE/TadG (TadG includes C-terminal von Willebrand factor A (vWFA) domain) (COG4961): LDO33_RS11230 (WP_131910997.1, 488 aa)
- TadF, Flp/Tad pilus pilin protein TadF (COG6007): LDO33_RS11235 (WP_131910998.1, 190 aa)
Not found in this genome: CpaA (COG4960), Flp (COG3847), RcpB (COG6008), TadC (COG2064)

Pathway or system: Flp/Tad pili.
